Organism: Mycolicibacterium psychrotolerans. Proteins placed by automatic annotation (unreviewed entries).

Sub-pathway: sulfite from sulfate
Step 1 of 3: sulfate adenylyltransferase (EC 2.7.7.4). Genes: cysD (MPSYJ_24460, A0A7I7M9X1)
  sulfate + ATP + H(+) = adenosine 5'-phosphosulfate + diphosphate [RHEA:18133]
Step 1 of 3: sulfate adenylyltransferase (EC 2.7.7.4); adenylyl-sulfate kinase (EC 2.7.1.25). Genes: cysNC (MPSYJ_24470, A0A7I7MAD8)
  sulfate + ATP + H(+) = adenosine 5'-phosphosulfate + diphosphate [RHEA:18133]
  adenosine 5'-phosphosulfate + ATP = 3'-phosphoadenylyl sulfate + ADP + H(+) [RHEA:24152]

Pathway: hydrogen sulfide biosynthesis (sulfur metabolism) in Mycolicibacterium psychrotolerans.
